D-Glutamine and D-glutamate metabolism in Aliivibrio sp.
Subsystem of Aliivibrio_sp__A31_bc75__testmultiplegenomes_RAST_fbamodel_SEED_model (TheMEMOLab/SalmonMicrobialGenomeAtlas_SMGA), a genome-scale metabolic model of Aliivibrio sp.. It holds 3 reactions and 3 genes.
The model file names no subsystems; reactions are grouped by the subsystem or pathway that their identifiers have in BiGG, VMH, KEGG or MetaCyc, so a group may be only a fragment of its pathway.

1. UDP-N-acetylmuramate:L-alanine ligase (ADP-forming), EC 6.3.2.8
   ATP + L-Alanine + UDP-MurNAc => ADP + Phosphate + H+ + UDP-N-acetylmuramoyl-L-alanine  (cytosol_0)
   Genes: Aliivibrio_sp._A31_bc75__testmultiplegenomes.RAST.CDS.1503

2. UDP-N-acetylmuramoyl-L-alanine:D-glutamate ligase(ADP-forming), EC 6.3.2.9
   ATP + D-Glutamate + UDP-N-acetylmuramoyl-L-alanine => ADP + Phosphate + H+ + UDP-N-acetylmuramoyl-L-alanyl-D-glutamate  (cytosol_0)
   Genes: Aliivibrio_sp._A31_bc75__testmultiplegenomes.RAST.CDS.1506

3. glutamate racemase, EC 5.1.1.3
   L-Glutamate <=> D-Glutamate  (cytosol_0)
   Genes: Aliivibrio_sp._A31_bc75__testmultiplegenomes.RAST.CDS.2021